Regulon: Bostr.14419s0034 targets
Species: Boechera stricta
Database: PlantRegMap
Method: promoter motif matches that lie in conserved elements or pass the FunTFBS conservation filter

Targets with a functional binding site (FunTFBS) (7):
Bostr.18351s0260, Bostr.18351s0106, Bostr.18351s0259, Bostr.25219s0404, Bostr.0597s0130, Bostr.15697s0224, Bostr.0124s0007

Targets with a motif in a conserved element (62):
Bostr.0556s0238, Bostr.0556s0393, Bostr.0568s0058, Bostr.0568s0123, Bostr.0568s0145, Bostr.10040s0124, Bostr.10273s0099, Bostr.10273s0254, Bostr.10273s0311, Bostr.10273s0333, Bostr.1040s0072, Bostr.1040s0085, Bostr.11793s0052, Bostr.12659s0052, Bostr.12659s0194, Bostr.12659s0316, Bostr.1460s0166, Bostr.15697s0059, Bostr.15697s0331, Bostr.19424s0084, Bostr.19424s0941, Bostr.20129s0527, Bostr.2021s0080, Bostr.20505s0152, Bostr.20903s0064,
Bostr.20903s0194, Bostr.22252s0013, Bostr.22252s0349, Bostr.23794s0045, Bostr.23794s0372, Bostr.25219s0276, Bostr.25463s0399, Bostr.25542s0116, Bostr.25542s0214, Bostr.2570s0090, Bostr.25993s0074, Bostr.25993s0311, Bostr.26675s0081, Bostr.26833s0153, Bostr.26833s0239, Bostr.28625s0251, Bostr.28625s0252, Bostr.29514s0033, Bostr.29827s0252, Bostr.2983s0030, Bostr.30275s0046, Bostr.30275s0345, Bostr.30275s0358, Bostr.3288s0136, Bostr.3288s0186,
Bostr.3288s0196, Bostr.3359s0033, Bostr.3359s0170, Bostr.6251s0034, Bostr.6251s0035, Bostr.7128s0075, Bostr.7128s0103, Bostr.7128s0581, Bostr.7867s0453, Bostr.7867s0950, Bostr.7867s1301, Bostr.8111s0004
